# Vagococcus fluvialis 36B2

Carbohydrate-active enzymes of this genome, by CAZy family (locus or protein name [GenBank protein]).
Taxonomy ID: 2738
Lineage: cellular organisms; Bacteria; Bacillati; Bacillota; Bacilli; Lactobacillales; Enterococcaceae; Vagococcus
Glycoside Hydrolases (GH) in 46 proteins; GlycosylTransferases (GT) in 21 proteins; Polysaccharide Lyases (PL) in 2 proteins; Carbohydrate Esterases (CE) in 3 proteins; Auxiliary Activitys (AA) in 1 proteins; Carbohydrate-Binding Modules (CBM) in 7 proteins

GH1 (11): K5K99_05985 (AscB) [UDM75119.1]; K5K99_01530 [UDM74336.1]; K5K99_04465 [UDM74833.1]; K5K99_01930 (AscB) [UDM74414.1]; K5K99_05965 [UDM75115.1]; K5K99_04330 [UDM74810.1]; K5K99_01055 [UDM74251.1]; K5K99_10540 [UDM73359.1]; K5K99_12635 [UDM73743.1]; K5K99_12895 [UDM73788.1]; K5K99_00980 [UDM74236.1]
GH2 (1): K5K99_04235 [UDM74792.1]
GH3 (1): K5K99_09465 [UDM73158.1]
GH4 (1): K5K99_06900 [UDM75288.1]
GH8 (1): K5K99_04065 [UDM74760.1]
GH13 (4): K5K99_07305 [UDM75360.1]; K5K99_02875 [UDM74569.1]; K5K99_00935 (TreC) [UDM74227.1]; K5K99_08410 [UDM72969.1]
GH20 (1): K5K99_04765 [UDM74889.1]
GH23 (2): K5K99_14505 [UDM75533.1]; K5K99_08130 [UDM72916.1]
GH25 (1): K5K99_13305 [UDM73868.1]
GH32 (1): K5K99_05940 [UDM75110.1]
GH35 (1): K5K99_06735 [UDM75258.1]
GH36 (1): K5K99_02855 [UDM74565.1]
GH38 (1): K5K99_04770 [UDM74890.1]
GH63 (1): K5K99_04240 [UDM74793.1]
GH65 (2): K5K99_02860 [UDM74566.1]; K5K99_03910 [UDM74730.1]
GH73 (2): K5K99_12955 (fragment) [UDM75509.1]; K5K99_13765 [UDM73954.1]
GH73+CBM50+CBM50+CBM50+CBM50+CBM50+CBM50 (1): K5K99_02765 [UDM74547.1]
GH73+GH73 (1): K5K99_11910 [UDM73610.1]
GH88 (2): K5K99_06750 (fragment) [UDM75433.1]; K5K99_06080 [UDM75137.1]
GH92 (1): K5K99_04785 [UDM74893.1]
GH125 (1): K5K99_04775 [UDM74891.1]
GH170 (3): K5K99_07160 [UDM75336.1]; K5K99_00965 [UDM74233.1]; K5K99_07735 [UDM72861.1]
GHnc (2): K5K99_05320 [UDM74997.1]; K5K99_10415 [UDM73334.1]
GT2 (5): K5K99_04060 [UDM74759.1]; K5K99_13335 [UDM73874.1]; K5K99_13120 [UDM73831.1]; K5K99_09565 [UDM73177.1]; K5K99_13110 [UDM73829.1]
GT4 (5): K5K99_13365 [UDM73880.1]; K5K99_13415 [UDM73890.1]; K5K99_13050 [UDM73818.1]; K5K99_13080 [UDM73823.1]; K5K99_13045 [UDM73817.1]
GT8 (1): K5K99_03570 [UDM74664.1]
GT26 (1): K5K99_13430 [UDM73893.1]
GT28 (1): K5K99_13960 (MurG) [UDM73988.1]
GT51 (3): K5K99_01295 [UDM74296.1]; K5K99_08375 [UDM72963.1]; K5K99_07680 [UDM72853.1]
GT119 (4): K5K99_08245 [UDM72938.1]; K5K99_10435 [UDM73338.1]; K5K99_07205 [UDM75343.1]; K5K99_08440 [UDM75454.1]
GT122 (1): K5K99_13340 [UDM73875.1]
PL12 (2): K5K99_06110 [UDM75143.1]; K5K99_06740 [UDM75259.1]
CE4 (1): K5K99_13485 [UDM73902.1]
CE7 (1): K5K99_05820 [UDM75088.1]
CE9 (1): K5K99_13870 (NagA) [UDM73973.1]
AA10 (1): K5K99_12265 [UDM73677.1]
CBM32+GH85 (1): K5K99_08715 [UDM73027.1]
CBM34+GH13 (1): K5K99_08415 [UDM72970.1]
CBM41+CBM41+CBM48+GH13 (1): K5K99_08635 (PulA) [UDM73012.1]
CBM50 (2): K5K99_09905 [UDM73241.1]; K5K99_12985 [UDM73805.1]